Lipid metabolism > glycerolipid biosynthesis > phosphatidylethanolamine
Carpinus fangiana, MapMan bin assignment (PLAZA 5.0)

Identifier: 5.2.4
Parent bin: Lipid metabolism > glycerolipid biosynthesis
Child terms with annotated genes: Lipid metabolism > glycerolipid biosynthesis > phosphatidylethanolamine > CDP-ethanolamine pathway (4); Lipid metabolism > glycerolipid biosynthesis > phosphatidylethanolamine > extramitochondrial phosphatidylserine decarboxylation pathway (1); Lipid metabolism > glycerolipid biosynthesis > phosphatidylethanolamine > mitochondrial phosphatidylserine decarboxylation pathway (7); Lipid metabolism > glycerolipid biosynthesis > phosphatidylethanolamine > lyso-phosphatidylethanolamine acyltransferase (LPEAT) (1)

Lipid metabolism > glycerolipid biosynthesis > phosphatidylethanolamine > CDP-ethanolamine pathway (4):
Cfa005574, Cfa016979, Cfa003355, Cfa024311

Lipid metabolism > glycerolipid biosynthesis > phosphatidylethanolamine > extramitochondrial phosphatidylserine decarboxylation pathway (1):
- Cfa005564

Lipid metabolism > glycerolipid biosynthesis > phosphatidylethanolamine > mitochondrial phosphatidylserine decarboxylation pathway (7):
Cfa009733, Cfa009734, Cfa010164, Cfa017995, Cfa023268, Cfa026272, Cfa026870

Lipid metabolism > glycerolipid biosynthesis > phosphatidylethanolamine > lyso-phosphatidylethanolamine acyltransferase (LPEAT) (1):
- Cfa018432
